Organism: Chenopodium quinoa
Source: MapMan bin assignment (MapMan store resource 546)

HECT-type (14):
aur62002590-ra, aur62010051-ra, aur62012798-ra, aur62013042-ra, aur62014369-ra, aur62017118-ra, aur62019112-ra, aur62021854-ra, aur62030014-ra, aur62036471-ra, aur62037922-ra, aur62039780-ra, aur62040018-ra, aur62040177-ra

U-Box (56):
aur62011849-ra, aur62009592-ra, aur62026832-ra, aur62007848-ra, aur62003040-ra, aur62038656-ra, aur62000655-ra, aur62003612-ra, aur62001630-ra, aur62035142-ra, aur62038269-ra, aur62020149-ra, aur62001556-ra, aur62013534-ra, aur62036370-ra, aur62042847-ra, aur62039488-ra, aur62022150-ra, aur62001555-ra, aur62042578-ra, aur62012553-ra, aur62020225-ra, aur62037220-ra, aur62005592-ra, aur62037468-ra,
aur62013222-ra, aur62032366-ra, aur62001806-ra, aur62030729-ra, aur62032080-ra, aur62024853-ra, aur62004065-ra, aur62024136-ra, aur62014646-ra, aur62007578-ra, aur62030730-ra, aur62030985-ra, aur62014020-ra, aur62042575-ra, aur62010239-ra, aur62024693-ra, aur62008281-ra, aur62001175-ra, aur62036368-ra, aur62041812-ra, aur62003956-ra, aur62008231-ra, aur62005368-ra, aur62005298-ra, aur62020226-ra,
aur62041853-ra, aur62022149-ra, aur62031041-ra, aur62034998-ra, aur62001176-ra, aur62007677-ra

RING-domain (240):
aur62000103-ra, aur62000242-ra, aur62000461-ra, aur62000498-ra, aur62000756-ra, aur62000873-ra, aur62000874-ra, aur62000875-ra, aur62000876-ra, aur62000877-ra, aur62000878-ra, aur62000879-ra, aur62000880-ra, aur62000885-ra, aur62000887-ra, aur62001222-ra, aur62001270-ra, aur62001298-ra, aur62001395-ra, aur62001479-ra, aur62001654-ra, aur62001799-ra, aur62002144-ra, aur62002199-ra, aur62002391-ra,
aur62002840-ra, aur62003619-ra, aur62004133-ra, aur62004304-ra, aur62004389-ra, aur62004417-ra, aur62004499-ra, aur62005087-ra, aur62005088-ra, aur62005096-ra, aur62005097-ra, aur62005098-ra, aur62005100-ra, aur62005101-ra, aur62005102-ra, aur62005103-ra, aur62005212-ra, aur62005510-ra, aur62005546-ra, aur62005549-ra, aur62005790-ra, aur62006091-ra, aur62006389-ra, aur62006455-ra, aur62006844-ra,
aur62007008-ra, aur62007241-ra, aur62007949-ra, aur62008022-ra, aur62008244-ra, aur62008299-ra, aur62008342-ra, aur62008419-ra, aur62008443-ra, aur62008484-ra, aur62008581-ra, aur62009069-ra, aur62009586-ra, aur62009886-ra, aur62010177-ra, aur62010243-ra, aur62010635-ra, aur62010717-ra, aur62010859-ra, aur62010933-ra, aur62010949-ra, aur62011035-ra, aur62011386-ra, aur62011610-ra, aur62011725-ra,
aur62011734-ra, aur62011819-ra, aur62011846-ra, aur62011847-ra, aur62011883-ra, aur62012018-ra, aur62012053-ra, aur62012121-ra, aur62012903-ra, aur62013178-ra, aur62013209-ra, aur62013394-ra, aur62013696-ra, aur62013786-ra, aur62014138-ra, aur62014252-ra, aur62014569-ra, aur62014799-ra, aur62014815-ra, aur62015182-ra, aur62015272-ra, aur62015353-ra, aur62015503-ra, aur62015562-ra, aur62016011-ra,
aur62016427-ra, aur62016599-ra, aur62016674-ra, aur62016990-ra, aur62017010-ra, aur62017637-ra, aur62017719-ra, aur62017722-ra, aur62017929-ra, aur62018069-ra, aur62018440-ra, aur62018530-ra, aur62018702-ra, aur62018759-ra, aur62018970-ra, aur62018981-ra, aur62018985-ra, aur62018986-ra, aur62018987-ra, aur62018988-ra, aur62019402-ra, aur62019508-ra, aur62019857-ra, aur62019872-ra, aur62020122-ra,
aur62020599-ra, aur62020888-ra, aur62020994-ra, aur62021218-ra, aur62021327-ra, aur62021445-ra, aur62021602-ra, aur62021647-ra, aur62021676-ra, aur62021756-ra, aur62022098-ra, aur62022596-ra, aur62022754-ra, aur62023061-ra, aur62023206-ra, aur62023210-ra, aur62023256-ra, aur62023370-ra, aur62023454-ra, aur62023797-ra, aur62024069-ra, aur62024183-ra, aur62024187-ra, aur62024232-ra, aur62024567-ra,
aur62024663-ra, aur62024688-ra, aur62024689-ra, aur62024690-ra, aur62024724-ra, aur62024842-ra, aur62024991-ra, aur62025610-ra, aur62025736-ra, aur62026228-ra, aur62026410-ra, aur62026848-ra, aur62027195-ra, aur62027198-ra, aur62027263-ra, aur62027811-ra, aur62027822-ra, aur62027827-ra, aur62027828-ra, aur62027829-ra, aur62028434-ra, aur62028771-ra, aur62029148-ra, aur62029161-ra, aur62029377-ra,
aur62029811-ra, aur62029913-ra, aur62030090-ra, aur62030997-ra, aur62031061-ra, aur62032191-ra, aur62032377-ra, aur62032388-ra, aur62032795-ra, aur62032957-ra, aur62032960-ra, aur62033243-ra, aur62033362-ra, aur62033408-ra, aur62033697-ra, aur62033734-ra, aur62033735-ra, aur62033794-ra, aur62034284-ra, aur62035360-ra, aur62036129-ra, aur62036783-ra, aur62036956-ra, aur62037201-ra, aur62037305-ra,
aur62037354-ra, aur62037970-ra, aur62038005-ra, aur62038215-ra, aur62038475-ra, aur62038545-ra, aur62038831-ra, aur62038895-ra, aur62038896-ra, aur62039047-ra, aur62039629-ra, aur62039748-ra, aur62039749-ra, aur62039965-ra, aur62039966-ra, aur62040361-ra, aur62040363-ra, aur62040492-ra, aur62040547-ra, aur62040715-ra, aur62040728-ra, aur62040767-ra, aur62041030-ra, aur62041218-ra, aur62041245-ra,
aur62041485-ra, aur62041781-ra, aur62042285-ra, aur62042384-ra, aur62042486-ra, aur62042546-ra, aur62042727-ra, aur62043145-ra, aur62043677-ra, aur62043996-ra, aur62044099-ra, aur62044198-ra, aur62044528-ra, aur62044672-ra, aur62044685-ra

RBR-type (27):
aur62000277-ra, aur62002279-ra, aur62003267-ra, aur62006509-ra, aur62006624-ra, aur62007316-ra, aur62009952-ra, aur62009953-ra, aur62011375-ra, aur62015417-ra, aur62016025-ra, aur62016683-ra, aur62016684-ra, aur62018689-ra, aur62021230-ra, aur62025020-ra, aur62025334-ra, aur62025578-ra, aur62026345-ra, aur62027200-ra, aur62028588-ra, aur62028589-ra, aur62032315-ra, aur62032316-ra, aur62033862-ra,
aur62036831-ra, aur62043132-ra

MapMan bin: Protein homeostasis > ubiquitin-proteasome system > ubiquitin-fold protein conjugation > ubiquitin conjugation (ubiquitylation) > ubiquitin-ligase E3 activities
Identifier: 19.2.2.1.4
Parent bin: Protein homeostasis > ubiquitin-proteasome system > ubiquitin-fold protein conjugation > ubiquitin conjugation (ubiquitylation)
Child terms with annotated genes: Protein homeostasis > ubiquitin-proteasome system > ubiquitin-fold protein conjugation > ubiquitin conjugation (ubiquitylation) > ubiquitin-ligase E3 activities > HECT-type E3 ligase activities (14); Protein homeostasis > ubiquitin-proteasome system > ubiquitin-fold protein conjugation > ubiquitin conjugation (ubiquitylation) > ubiquitin-ligase E3 activities > U-Box E3 ligase activities (56); Protein homeostasis > ubiquitin-proteasome system > ubiquitin-fold protein conjugation > ubiquitin conjugation (ubiquitylation) > ubiquitin-ligase E3 activities > RING-domain E3 ligase activities (240); Protein homeostasis > ubiquitin-proteasome system > ubiquitin-fold protein conjugation > ubiquitin conjugation (ubiquitylation) > ubiquitin-ligase E3 activities > RBR-type E3 ligase activities (27)
